# Gimesia maris DSM 8797

Carbohydrate-active enzymes of this genome, by CAZy family (locus or protein name [GenBank protein]).
Taxonomy ID: 122
Lineage: cellular organisms; Bacteria; Pseudomonadati; PVC group; Planctomycetota; Planctomycetia; Planctomycetales; Planctomycetaceae; Gimesia
Glycoside Hydrolases (GH) in 60 proteins; GlycosylTransferases (GT) in 55 proteins; Polysaccharide Lyases (PL) in 6 proteins; Carbohydrate Esterases (CE) in 16 proteins; Carbohydrate-Binding Modules (CBM) in 18 proteins

GH5
  F1729_26390 [QGQ32836.1]
GH10
  F1729_26080 [QGQ31822.1]
GH13
  F1729_16180 [QGQ30055.1]
  F1729_21855 [QGQ31064.1]
GH33
  F1729_16010 [QGQ30029.1]
  F1729_21015 [QGQ32762.1]
  F1729_05595 [QGQ32553.1]
  F1729_12935 [QGQ32653.1]
  F1729_17515 [QGQ32711.1]
  F1729_20310 (fragment) [QGQ30799.1]
  F1729_21525 [QGQ31005.1]
  F1729_20315 (fragment) [QGQ30800.1]
  F1729_12335 [QGQ32644.1]
  F1729_27890 [QGQ32858.1]
  F1729_14875 [QGQ32678.1]
  F1729_12780 [QGQ29461.1]
GH57
  F1729_07790 [QGQ28553.1]
GH105
  F1729_28400 [QGQ32244.1]
GH141
  F1729_19980 [QGQ30736.1]
GH156
  F1729_05600 [QGQ28171.1]
GH163
  F1729_07365 [QGQ28479.1]
GH165
  F1729_05720 (fragment) [QGQ28193.1]
  F1729_21275 [QGQ30960.1]
  F1729_28860 [QGQ32869.1]
  F1729_28210 (fragment) [QGQ32208.1]
  F1729_09300 [QGQ28824.1]
  F1729_08660 [QGQ28708.1]
  F1729_18395 [QGQ32724.1]
  F1729_08690 (fragment) [QGQ28714.1]
  F1729_10315 (fragment) [QGQ29008.1]
  F1729_05260 [QGQ28114.1]
  F1729_10310 (fragment) [QGQ29007.1]
  F1729_22565 [QGQ32781.1]
  F1729_07810 [QGQ28557.1]
GH171
  F1729_27110 [QGQ32011.1]
GH176
  F1729_19700 [QGQ30691.1]
GH177
  F1729_25495 [QGQ31716.1]
  F1729_09290 [QGQ28822.1]
  F1729_06880 [QGQ28394.1]
  F1729_26135 [QGQ31833.1]
  F1729_04570 [QGQ27984.1]
GHnc
  F1729_15450 [QGQ29929.1]
  F1729_12610 [QGQ29432.1]
  F1729_13950 [QGQ29666.1]
  F1729_13220 [QGQ29538.1]
  F1729_21505 [QGQ31002.1]
  F1729_13955 [QGQ29667.1]
  F1729_27010 [QGQ31991.1]
  F1729_13100 [QGQ29518.1]
  F1729_24420 [QGQ31524.1]
  F1729_09445 [QGQ28850.1]
  F1729_21215 [QGQ30950.1]
  F1729_15580 [QGQ29953.1]
GT2
  F1729_12870 [QGQ29477.1]
  F1729_06415 [QGQ32566.1]
  F1729_15645 [QGQ32686.1]
  F1729_08075 [QGQ28604.1]
  F1729_26015 [QGQ31809.1]
  F1729_25940 [QGQ31794.1]
  F1729_07435 [QGQ28490.1]
  F1729_09645 [QGQ32615.1]
  F1729_06920 [QGQ28401.1]
  F1729_21905 [QGQ31074.1]
  F1729_25935 [QGQ31793.1]
  F1729_15965 [QGQ30020.1]
  F1729_17335 [QGQ30273.1]
  F1729_00595 [QGQ27272.1]
  F1729_10020 [QGQ32622.1]
  F1729_13075 [QGQ29513.1]
  F1729_06440 [QGQ28316.1]
  F1729_13055 [QGQ32655.1]
  F1729_17375 [QGQ30280.1]
  F1729_06405 [QGQ28312.1]
  F1729_17080 [QGQ30226.1]
  F1729_13920 [QGQ29660.1]
GT2+GT2
  F1729_06395 [QGQ28310.1]
GT4
  F1729_27865 [QGQ32148.1]
  F1729_24275 [QGQ31495.1]
  F1729_15135 [QGQ29868.1]
  F1729_06400 [QGQ28311.1]
  F1729_18820 [QGQ30542.1]
  F1729_04930 [QGQ28051.1]
  F1729_12890 [QGQ29481.1]
  F1729_02345 [QGQ27582.1]
  F1729_05675 [QGQ28185.1]
  F1729_12880 [QGQ29479.1]
  F1729_16175 [QGQ30054.1]
  F1729_12900 [QGQ29483.1]
GT5
  F1729_07780 (GlgA) [QGQ28551.1]
GT9
  F1729_16875 [QGQ30187.1]
  F1729_25955 (WaaF) [QGQ31797.1]
GT19
  F1729_26945 (LpxB) [QGQ32846.1]
GT28
  F1729_17160 (MurG) [QGQ30241.1]
GT30
  F1729_19000 [QGQ32734.1]
GT35
  F1729_24760 [QGQ31587.1]
GT41
  F1729_27760 [QGQ32129.1]
GT81
  F1729_21850 [QGQ31063.1]
GT84+GH189+GH94
  F1729_13285 [QGQ29550.1]
GT87
  F1729_23155 [QGQ31298.1]
  F1729_28610 [QGQ32284.1]
GT119
  F1729_11570 [QGQ29243.1]
GT121
  F1729_20720 [QGQ30864.1]
  F1729_23000 [QGQ31268.1]
GTnc
  F1729_22090 [QGQ31106.1]
  F1729_20640 [QGQ30849.1]
  F1729_29585 [QGQ32467.1]
  F1729_05930 [QGQ28232.1]
  F1729_12860 [QGQ29476.1]
PL1
  F1729_13575 [QGQ32662.1]
PL6
  F1729_10785 (fragment) [QGQ29096.1]
PL9
  F1729_11255 [QGQ29183.1]
PL10
  F1729_10990 [QGQ29134.1]
  F1729_06860 [QGQ28390.1]
PLnc
  F1729_20470 [QGQ30815.1]
CE4
  F1729_12885 [QGQ29480.1]
CE7
  F1729_04765 [QGQ28020.1]
  F1729_04770 [QGQ28021.1]
CE11
  F1729_26100 (LpxC) [QGQ31826.1]
CE12
  F1729_26210 [QGQ31846.1]
CE14
  F1729_10905 (Bshb1) [QGQ29119.1]
  F1729_18090 [QGQ30406.1]
  F1729_00290 [QGQ27215.1]
CE15
  F1729_27480 [QGQ32078.1]
CE19
  F1729_18630 [QGQ30507.1]
CEnc
  F1729_22610 [QGQ32782.1]
  F1729_03720 [QGQ27827.1]
  F1729_01920 [QGQ27503.1]
  F1729_20920 [QGQ30895.1]
  F1729_17785 [QGQ30351.1]
  F1729_28990 [QGQ32357.1]
CBM2+GH8+CBM2
  F1729_08750 [QGQ28725.1]
CBM35
  F1729_21390 [QGQ30979.1]
CBM38
  F1729_26570 [QGQ31914.1]
CBM47
  F1729_10895 [QGQ29117.1]
CBM48+GH13
  F1729_16185 (TreZ) [QGQ30056.1]
  F1729_11455 (GlgX) [QGQ29223.1]
  F1729_20895 [QGQ30891.1]
  F1729_17590 (GlgB) [QGQ30316.1]
CBM50+CBM50
  F1729_17610 [QGQ30320.1]
  F1729_18805 [QGQ30539.1]
CBM51
  F1729_15165 [QGQ29874.1]
  F1729_24430 [QGQ31526.1]
  F1729_24545 [QGQ31549.1]
  F1729_23595 (fragment) [QGQ31381.1]
  F1729_10940 [QGQ29125.1]
CBM57
  F1729_28945 (fragment) [QGQ32348.1]
CBM67
  F1729_20060 [QGQ32753.1]
CBMnc
  F1729_29590 [QGQ32468.1]